Ubiquinone biosynthesis in Aptenodytes patagonicus

Class: Cofactor biosynthesis. Proteins placed by automatic annotation (unreviewed entries).

Other members. Genes: Coq8a (FQA23_0001757, A0A8J4LLV7), COQ9 (FQA23_0011494, A0A8J4P625)
